Pathway: Pentose and glucuronate interconversions - Cyclobacterium marinum
KEGG pathway cmr00040
Organism: Cyclobacterium marinum (Prokaryotes > Bacteria > Bacteroidota > Cyclobacterium)
Genes are placed on KEGG's reference pathway by orthology. The organism may not use every step.
Class: Metabolism > Carbohydrate metabolism

Galacturonate degradation, bacteria, galacturonate => pyruvate + glyceraldehyde-3P (module M00631, complete in this genome)
(1) D-Galacturonate <=> D-Tagaturonate (R01983, EC 5.3.1.12). Catalysed by glucuronate isomerase: Cycma_2706.
(2) D-Tagaturonate => D-Altronate. D-Altronate + NAD+ <=> D-Tagaturonate + NADH + H+ (R02555, EC 1.1.1.58). Catalysed by tagaturonate reductase: Cycma_5072.
(3) D-Altronate => 2-Dehydro-3-deoxy-D-gluconate. D-Altronate <=> 2-Dehydro-3-deoxy-D-gluconate + H2O (R01540, EC 4.2.1.7). Catalysed by altronate hydrolase: Cycma_3845.
(4) 2-Dehydro-3-deoxy-D-gluconate <=> 2-Dehydro-3-deoxy-6-phospho-D-gluconate. ATP + 2-Dehydro-3-deoxy-D-gluconate <=> ADP + 2-Dehydro-3-deoxy-6-phospho-D-gluconate (R01541, EC 2.7.1.45). Catalysed by 2-dehydro-3-deoxygluconokinase: Cycma_4089.
(5) 2-Dehydro-3-deoxy-6-phospho-D-gluconate <=> Pyruvate + D-Glyceraldehyde 3-phosphate. 2-Dehydro-3-deoxy-6-phospho-D-gluconate <=> D-Glyceraldehyde 3-phosphate + Pyruvate (R05605, EC 4.1.2.14). Catalysed by 2-dehydro-3-deoxyphosphogluconate aldolase / (4S)-4-hydroxy-2-oxoglutarate aldolase: Cycma_4087, Cycma_4410.

Further reactions
* UDP-glucose <=> UDP-glucuronate. UDP-glucose + H2O + 2 NAD+ <=> UDP-glucuronate + 2 NADH + 2 H+ (R00286, EC 1.1.1.22). Catalysed by UDPglucose 6-dehydrogenase: Cycma_5090.
* D-Glucuronate <=> L-Gulonate. L-Gulonate + NADP+ <=> D-Glucuronate + NADPH + H+ (R01481, EC 1.1.1.2). Catalysed by alcohol dehydrogenase (NADP+): Cycma_3528, Cycma_3529.
* Xylitol <=> D-Xylulose. Xylitol + NAD+ <=> D-Xylulose + NADH + H+ (R01896, EC 1.1.1.14). Catalysed by L-iditol 2-dehydrogenase: Cycma_4042.
* D-Xylulose <=> D-Xylulose 5-phosphate. ATP + D-Xylulose <=> ADP + D-Xylulose 5-phosphate (R01639, EC 2.7.1.17). Catalysed by xylulokinase: Cycma_5074.
* D-Glucuronate <=> D-Fructuronate (R01482, EC 5.3.1.12). Catalysed by glucuronate isomerase: Cycma_2706.
* D-Mannonate <=> 2-Dehydro-3-deoxy-D-gluconate. D-Mannonate <=> 2-Dehydro-3-deoxy-D-gluconate + H2O (R05606, EC 4.2.1.8). Catalysed by mannonate dehydratase: Cycma_3843, Cycma_4131, Cycma_4652, Cycma_4708; mannonate dehydratase: Cycma_0890.
* 3-Dehydro-L-gulonate <=> (4R,5S)-4,5,6-Trihydroxy-2,3-dioxohexanoate. 3-Dehydro-L-gulonate + NAD+ <=> (4R,5S)-4,5,6-Trihydroxy-2,3-dioxohexanoate + NADH + H+ (R02637, EC 1.1.1.130). Catalysed by 3-dehydro-L-gulonate 2-dehydrogenase: Cycma_3367.
* 3-Dehydro-L-gulonate <=> (4R,5S)-4,5,6-Trihydroxy-2,3-dioxohexanoate. 3-Dehydro-L-gulonate + NADP+ <=> (4R,5S)-4,5,6-Trihydroxy-2,3-dioxohexanoate + NADPH + H+ (R02639, EC 1.1.1.130). Catalysed by 3-dehydro-L-gulonate 2-dehydrogenase: Cycma_3367.
* L-Xylulose <=> L-Lyxose (R01906, EC 5.3.1.-). Catalysed by L-rhamnose isomerase / sugar isomerase: Cycma_1609.
* 2-Dehydro-3-deoxy-D-xylonate <=> Pyruvate. 2-Dehydro-3-deoxy-D-xylonate <=> Pyruvate + Glycolaldehyde (R01782, EC 4.1.2.28). Catalysed by 2-dehydro-3-deoxy-D-pentonate aldolase: Cycma_0383.
* 2-Dehydro-3-deoxy-D-xylonate => 2,5-Dioxopentanoate. 2-Dehydro-3-deoxy-D-xylonate <=> 2,5-Dioxopentanoate + H2O (R09186, EC 4.2.1.141). Catalysed by 2-dehydro-3-deoxy-D-arabinonate dehydratase: Cycma_4404.
* 2,5-Dioxopentanoate => 2-Oxoglutarate. 2,5-Dioxopentanoate + NADP+ + H2O <=> 2-Oxoglutarate + NADPH + H+ (R00264, EC 1.2.1.26). Catalysed by 2,5-dioxopentanoate dehydrogenase: Cycma_1157.
* D-Xylose <=> D-Xylulose (R01432, EC 5.3.1.5). Catalysed by xylose isomerase: Cycma_5073.
* Links 2-Dehydro-3-deoxy-L-galactonate and (4S)-4,6-Dihydroxy-2,5-dioxohexanoate. 2-Dehydro-3-deoxy-L-galactonate + NAD+ <=> (4S)-4,6-Dihydroxy-2,5-dioxohexanoate + NADH + H+ (R11035, EC 1.1.1.389). Catalysed by 2-dehydro-3-deoxy-L-galactonate 5-dehydrogenase: Cycma_4102.
* 2-Dehydro-3-deoxy-D-gluconate <=> (4S)-4,6-Dihydroxy-2,5-dioxohexanoate. 2-Dehydro-3-deoxy-D-gluconate + NAD+ <=> (4S)-4,6-Dihydroxy-2,5-dioxohexanoate + NADH + H+ (R01542, EC 1.1.1.127). Catalysed by 2-dehydro-3-deoxy-D-gluconate 5-dehydrogenase: Cycma_4104.
* D-Ribulose 5-phosphate <=> D-Xylulose 5-phosphate (R01529, EC 5.1.3.1). Catalysed by ribulose-phosphate 3-epimerase: Cycma_4253.
* D-Ribulose <=> D-Ribulose 5-phosphate. ATP + D-Ribulose <=> ADP + D-Ribulose 5-phosphate (R01526, EC 2.7.1.16). Catalysed by L-ribulokinase: Cycma_3521.
* L-Arabinose <=> L-Ribulose (R01761, EC 5.3.1.4). Catalysed by L-arabinose isomerase: Cycma_2349, Cycma_3388.
* L-Ribulose <=> L-Ribulose 5-phosphate. ATP + L-Ribulose <=> ADP + L-Ribulose 5-phosphate (R02439, EC 2.7.1.16). Catalysed by L-ribulokinase: Cycma_3521.
* L-Ribulose 5-phosphate <=> L-Xylulose 5-phosphate (R03244, EC 5.1.3.22). Catalysed by L-ribulose-5-phosphate 3-epimerase: Cycma_1265.
* L-Ribulose 5-phosphate <=> D-Xylulose 5-phosphate (R05850, EC 5.1.3.4). Catalysed by L-ribulose-5-phosphate 4-epimerase: Cycma_3387.

Modules complete in this genome
* Galacturonate degradation, bacteria, galacturonate => pyruvate + glyceraldehyde-3P (M00631)
